(R)-pantothenate biosynthesis in Halomonas campaniensis

Class: Cofactor biosynthesis. Proteins placed by automatic annotation (unreviewed entries).

Sub-pathway: (R)-pantoate from 3-methyl-2-oxobutanoate
Step 1 of 2: 3-methyl-2-oxobutanoate hydroxymethyltransferase (EC 2.1.2.11). Genes: panB (JI62_21880, A0A246RWP8), panB (BDK63_001730, A0A7W5K2V3)
  (6R)-5,10-methylene-5,6,7,8-tetrahydrofolate + 3-methyl-2-oxobutanoate + H2O = 2-dehydropantoate + (6S)-5,6,7,8-tetrahydrofolate [RHEA:11824]
Step 2 of 2: 2-dehydropantoate 2-reductase (EC 1.1.1.169). Genes: JI62_18945 (A0A246RXT0), BDK63_002663 (A0A7W5K4H9), BDK63_003030 (A0A7W5PCK6)
  (R)-pantoate + NADP(+) = 2-dehydropantoate + NADPH + H(+) [RHEA:16233]

Sub-pathway: beta-alanine from L-aspartate
Step 1 of 1: aspartate 1-decarboxylase (EC 4.1.1.11). Genes: panD (JI62_21870, A0A246RV06), panD (BDK63_001728, A0A7W5K2Q3)
  L-aspartate + H(+) = beta-alanine + CO2 [RHEA:19497]

Sub-pathway: (R)-pantothenate from (R)-pantoate and beta-alanine
Step 1 of 1: pantoate--beta-alanine ligase (AMP-forming) (EC 6.3.2.1). Genes: panC (JI62_21875, A0A246RV07), panC (BDK63_001729, A0A7W5K3S8)
  (R)-pantoate + beta-alanine + ATP = (R)-pantothenate + AMP + diphosphate + H(+) [RHEA:10912]

Not placed at a step:
Other members. Genes: JI62_10385 (A0A246S0D2)
